Coenzyme A biosynthesis in Nocardia neocaledoniensis

Class: Cofactor biosynthesis. Proteins placed by automatic annotation (unreviewed entries).

Sub-pathway: CoA from (R)-pantothenate
Step 1 of 5: pantothenate kinase (EC 2.7.1.33). Genes: coaX (DFR69_11867, A0A317N1X1), coaA (DFR69_102659, A0A317NZJ6)
  (R)-pantothenate + ATP = (R)-4'-phosphopantothenate + ADP + H(+) [RHEA:16373]
Step 3 of 5: phosphopantothenoylcysteine decarboxylase (EC 4.1.1.36); phosphopantothenate--cysteine ligase (CTP) (EC 6.3.2.5). Genes: coaBC (DFR69_101261, A0A317P1C7)
  N-[(R)-4-phosphopantothenoyl]-L-cysteine + H(+) = (R)-4'-phosphopantetheine + CO2 [RHEA:16793]
  (R)-4'-phosphopantothenate + L-cysteine + CTP = N-[(R)-4-phosphopantothenoyl]-L-cysteine + CMP + diphosphate + H(+) [RHEA:19397]
Step 4 of 5: pantetheine-phosphate adenylyltransferase (EC 2.7.7.3). Genes: coaD (DFR69_101738, A0A317P5A0)
  (R)-4'-phosphopantetheine + ATP + H(+) = 3'-dephospho-CoA + diphosphate [RHEA:19801]
Step 5 of 5: dephospho-CoA kinase (EC 2.7.1.24). Genes: coaE (DFR69_112116, A0A317N5Y1)
  3'-dephospho-CoA + ATP = ADP + CoA + H(+) [RHEA:18245]
